Organism: Pycnococcus provasolii. Proteins placed by automatic annotation (unreviewed entries).

Member: cytochrome-c oxidase (EC 7.1.1.9). Genes: cox1 (D3W6X7)
  4 Fe(II)-[cytochrome c] + O2 + 8 H(+)(in) = 4 Fe(III)-[cytochrome c] + 2 H2O + 4 H(+)(out) [RHEA:11436]

Pathway: oxidative phosphorylation (energy metabolism) in Pycnococcus provasolii.
